L-valine biosynthesis in Thermosporothrix hazakensis

Class: Amino-acid biosynthesis. Proteins placed by automatic annotation (unreviewed entries).

Sub-pathway: L-valine from pyruvate
Step 1 of 4: acetolactate synthase (EC 2.2.1.6). Genes: EI42_00388 (A0A326UD16), EI42_00387 (A0A326UE63)
  2 pyruvate + H(+) = (2S)-2-acetolactate + CO2 [RHEA:25249]
Step 2 of 4: ketol-acid reductoisomerase (NADP(+)) (EC 1.1.1.86); ketol-acid reductoisomerase [NAD(P)(+)] (EC 1.1.1.383). Genes: ilvC (EI42_00386, A0A326UDT2)
  (2R)-2,3-dihydroxy-3-methylbutanoate + NADP(+) = (2S)-2-acetolactate + NADPH + H(+) [RHEA:22068]
  (2R,3R)-2,3-dihydroxy-3-methylpentanoate + NADP(+) = (S)-2-ethyl-2-hydroxy-3-oxobutanoate + NADPH + H(+) [RHEA:13493]
Step 3 of 4: dihydroxy-acid dehydratase (EC 4.2.1.9). Genes: ilvD (EI42_04232, A0A326U254)
  (2R,3R)-2,3-dihydroxy-3-methylpentanoate = (S)-3-methyl-2-oxopentanoate + H2O [RHEA:27694]
  (2R)-2,3-dihydroxy-3-methylbutanoate = 3-methyl-2-oxobutanoate + H2O [RHEA:24809]
Step 4 of 4: branched-chain-amino-acid transaminase (EC 2.6.1.42). Genes: ilvE (EI42_05102, A0A326TZW5)
  L-leucine + 2-oxoglutarate = 4-methyl-2-oxopentanoate + L-glutamate [RHEA:18321]
  L-valine + 2-oxoglutarate = 3-methyl-2-oxobutanoate + L-glutamate [RHEA:24813]
  L-isoleucine + 2-oxoglutarate = (S)-3-methyl-2-oxopentanoate + L-glutamate [RHEA:24801]
Step 4 of 4: branched-chain-amino-acid transaminase (EC 2.6.1.42). Genes: ilvE (EI42_00384, A0A326UC62)
  L-isoleucine + 2-oxoglutarate = (S)-3-methyl-2-oxopentanoate + L-glutamate [RHEA:24801]
  L-leucine + 2-oxoglutarate = 4-methyl-2-oxopentanoate + L-glutamate [RHEA:18321]
  L-valine + 2-oxoglutarate = 3-methyl-2-oxobutanoate + L-glutamate [RHEA:24813]
